Type VI secretion system in Cognatishimia activa ECT2AJA-044

Genome GCF_017798205.1 (Alphaproteobacteria); 1 of 25 orthologous groups present.

- TagO, Type VI secretion system-associated protein TagO/VasI/EvfG (COG6040): HZ995_RS03960 (WP_209357385.1, 175 aa)
Not found in this genome: TssA (COG3515), TssB (COG3516), TssC (COG3517), TssD (COG3157), TssE (COG3518), TssF (COG3519), TssG (COG3520), TssI (COG3501), TssJ (COG3521), TssK (COG3522), TssL (COG3455), TssM (COG3523), TssN (COG6047), TssO (COG6048), Fha1 (COG3456), PAAR (COG4104), TagF (COG3913), TagJ (COG4455), Tai4 (COG6045), Tsi6 (COG6042), Tsi6 (COG6043), TsiV (COG6046), Tae4 (COG6044), VasL (COG6041)
